Organism: Thermoflexus hugenholtzii, genome GCF_018771565.1 (Chloroflexota); 12 of 12 orthologous groups of one pathway present.

- ArgA, N-acetylglutamate synthase (COG1246; EC 2.3.1.1): KNN16_RS09980 (WP_303896698.1, 171 aa), KNN16_RS13155 (WP_299282707.1, 153 aa)
- ArgJ, Glutamate N-acetyltransferase (ornithine transacetylase) (COG1364; EC 2.3.1.1;EC 2.3.1.35): KNN16_RS03725 (WP_303898957.1, 399 aa)
- ArgB, N-acetylglutamate kinase (COG0548; EC 2.7.2.8): KNN16_RS06485 (WP_303900159.1, 274 aa), KNN16_RS09970 (WP_299287895.1, 242 aa)
- ArgC, N-acetyl-gamma-glutamylphosphate reductase (COG0002; EC 1.2.1.38): KNN16_RS06480 (WP_303900156.1, 346 aa), KNN16_RS09965 (WP_303896695.1, 337 aa)
- ArgD, Acetylornithine aminotransferase (COG0160; EC 2.6.1.11): KNN16_RS06070 (WP_303899993.1, 422 aa)
- ArgD, Acetylornithine aminotransferase (COG4992; EC 2.6.1.11;EC 2.6.1.17): KNN16_RS06490 (WP_303900162.1, 399 aa), KNN16_RS09975 (WP_303896697.1, 400 aa), KNN16_RS11180 (WP_299283983.1, 405 aa)
- ArgE, Acetylornithine deacetylase (COG0624; EC 3.5.1.16): KNN16_RS02110 (WP_303898444.1, 385 aa), KNN16_RS03720 (WP_303898955.1, 370 aa), KNN16_RS06495 (WP_303900165.1, 362 aa), KNN16_RS08395 (WP_303896350.1, 458 aa), KNN16_RS09310 (WP_303896547.1, 409 aa)
- CarA, Carbamoylphosphate synthase small subunit (COG0505; EC 6.3.5.5): KNN16_RS04250 (WP_303899170.1, 372 aa)
- CarB, Carbamoylphosphate synthase large subunit (COG0458; EC 6.3.5.5): KNN16_RS04255 (WP_303899172.1, 1072 aa)
- ArgF, Ornithine carbamoyltransferase (COG0078; EC 2.1.3.3): KNN16_RS09315 (WP_303896549.1, 326 aa), KNN16_RS13975 (WP_303897700.1, 309 aa)
- ArgG, Argininosuccinate synthase (COG0137; EC 6.3.4.5): KNN16_RS09985 (WP_303896699.1, 410 aa)
- ArgH, Argininosuccinate lyase (COG0165; EC 4.3.2.1): KNN16_RS09990 (WP_303896701.1, 460 aa)

Pathway or system: Arginine biosynthesis.
